Carbohydrates and related molecules in Albidovulum xiamenense CGMCC 1 10789
Subsystem of EMBL GEMs Albidovulum xiamenense CGMCC 1 10789, a genome-scale metabolic model of Albidovulum xiamenense CGMCC 1 10789. It holds 8 reactions and 5 genes.
The model file names no subsystems; reactions are grouped by the subsystem or pathway that their identifiers have in BiGG, VMH, KEGG or MetaCyc, so a group may be only a fragment of its pathway.

- H2O + NAD+ + Propanal -> 2 H+ + NADH + Propionate (n-C3:0) in the cytosol. Aldehyde dehydrogenase  propanal  NAD, encoded by WP_092498274.1.
- D Galactarate -> H2O + 5 Dehydro 4 deoxy D glucarate in the cytosol. Galactarate dehydratase (EC 4.2.1.42), encoded by WP_092500560.1.
- 5 Dehydro 4 deoxy D glucarate -> Pyruvate + 2 Hydroxy 3 oxopropanoate in the cytosol. 5 dehydro 4 deoxyglucarate aldolase (EC 4.1.2.20), no gene assigned.
- (R)-Glycerate + NAD+ <-> H+ + NADH + 2 Hydroxy 3 oxopropanoate in the cytosol. 2 hydroxy 3 oxopropionate reductase  NAD (EC 1.1.1, 1.1.1.60), encoded by WP_092501078.1.
- ATP + 2-Inosose -> ADP + Dihydroxyacetone phosphate + 2 H+ + Malonate semialdehyde in the cytosol. Inositol catabolic reactions  lumped, no gene assigned.
- 2-Methylcitrate <-> Methylisocitrate in the cytosol. Methyl cis aconitase, no gene assigned.
- 2 H2O + Dextrin -> 2 D-Glucose in the cytosol. Maltodextrin glucosidase  dextrin, encoded by WP_092500232.1.
- H+ + L-tartrate -> CO2 + (R)-Glycerate in the cytosol. Tartrate decarboxylase (EC 4.1.1.73), encoded by WP_092500461.1.

Genes: WP_092498274.1, WP_092500560.1, WP_092501078.1, WP_092500232.1, WP_092500461.1